One subsystem of KBase model GCF_001010285.1, a genome-scale metabolic model of Photorhabdus thracensis: 5 reactions and 9 genes.
The model file names no subsystems; reactions are grouped by the subsystem or pathway that their identifiers have in BiGG, VMH, KEGG or MetaCyc, so a group may be only a fragment of its pathway.

reaction | equation | compartment | EC | gene rule | PMID
gamma-L-Glutamyl-L-cysteine:glycine ligase (ADP-forming) | ATP + Glycine + gamma-Glutamylcysteine => ADP + Phosphate + GSH + H+ | cytosol | 6.3.2.3 | VY86_RS12005 | -
glutathione gamma-glutamylaminopeptidase | H2O + GSH <=> L-Glutamate + Cys-Gly | cytosol | 2.3.2.2, 3.4.19.13 | VY86_RS02510 | -
L-Glutamate:L-cysteine gamma-ligase (ADP-forming) | ATP + L-Glutamate + L-Cysteine => ADP + Phosphate + H+ + gamma-Glutamylcysteine | cytosol | 6.3.2.2 | VY86_RS01580 | -
L-cysteinylglycine dipeptidase | H2O + Cys-Gly <=> Glycine + L-Cysteine | cytosol | 3.4.11.1, 3.4.11.2, 3.4.11.23 | VY86_RS04435 or VY86_RS10630 or VY86_RS22165 or VY86_RS01660 or VY86_RS00800 | -
glutathione:NADP+ oxidoreductase | NADP + 2 GSH <=> NADPH + H+ + Oxidized glutathione | cytosol | 1.6.4.2, 1.8.1.7 | VY86_RS10150 | -

Genes: VY86_RS12005, VY86_RS01580, VY86_RS04435, VY86_RS10630, VY86_RS22165, VY86_RS01660, VY86_RS00800, VY86_RS02510, VY86_RS10150

Subsystem: Glutathione metabolism